Phytohormone action > auxin > perception and signal transduction > substrate adaptor of SCF ubiquitin ligase (TIR1/AFB)
Triticum dicoccoides, MapMan bin assignment (PLAZA 5.0)

Identifier: 11.2.2.1
Parent bin: Phytohormone action > auxin > perception and signal transduction

Genes assigned to this bin (12):
- LOC119284487 (transport inhibitor response 1-like protein)
- LOC119291708 (transport inhibitor response 1-like protein)
- LOC119302163 (transport inhibitor response 1-like protein Os11g0515500)
- LOC119310966 (transport inhibitor response 1-like protein Os11g0515500)
- LOC119326103 (transport inhibitor response 1-like protein Os05g0150500)
- LOC119354990 (transport inhibitor response 1-like protein Os04g0395600)
- LOC119364123 (transport inhibitor response 1-like protein Os04g0395600)
- LOC119365055 (transport inhibitor response 1-like protein Os05g0150500)
- TRIDC6AG047390
- TRIDC6BG055380
- TRIDC7AG021870
- TRIDC7BG012150
